Lipoprotein biosynthesis (signal peptide cleavage) in Pseudoalteromonas luteoviolacea DSM 6061

Class: Protein modification. Proteins placed by automatic annotation (unreviewed entries).

Other members. Genes: lspA (N475_02480, A0A166WNU2), lspA (N475_11255, A0A166XQZ0)
